Organism: Mycobacterium simiae. Proteins placed by automatic annotation (unreviewed entries).

Member: 5-amino-6-(D-ribitylamino)uracil--L-tyrosine 4-hydroxyphenyl transferase (EC 2.5.1.147); 7,8-didemethyl-8-hydroxy-5-deazariboflavin synthase (EC 4.3.1.32). Genes: fbiC (B5M45_05360, A0A1X0YDH6), F0Q45_07760 (A0A5B1BQ10)
  5-amino-6-(D-ribitylamino)uracil + L-tyrosine + S-adenosyl-L-methionine = 5-amino-5-(4-hydroxybenzyl)-6-(D-ribitylimino)-5,6-dihydrouracil + 2-iminoacetate + 5'-deoxyadenosine + L-methionine + H(+) [RHEA:55200]
  5-amino-5-(4-hydroxybenzyl)-6-(D-ribitylimino)-5,6-dihydrouracil + S-adenosyl-L-methionine = 7,8-didemethyl-8-hydroxy-5-deazariboflavin + 5'-deoxyadenosine + L-methionine + NH4(+) + H(+) [RHEA:55204]

Pathway: coenzyme F0 biosynthesis (cofactor biosynthesis) in Mycobacterium simiae.
